Organism: Erinaceus europaeus. Proteins placed by automatic annotation (unreviewed entries).

Sub-pathway: isopentenyl diphosphate from (R)-mevalonate
Step 1 of 3: mevalonate kinase (EC 2.7.1.36). Genes: MVK (A0A1S2ZVM9)
  (R)-mevalonate + ATP = (R)-5-phosphomevalonate + ADP + H(+) [RHEA:17065]
Step 2 of 3: phosphomevalonate kinase (EC 2.7.4.2). Genes: PMVK (A0A1S2ZVV1)
  (R)-5-phosphomevalonate + ATP = (R)-5-diphosphomevalonate + ADP [RHEA:16341]

Pathway: isopentenyl diphosphate biosynthesis via mevalonate pathway (isoprenoid biosynthesis) in Erinaceus europaeus.
